A KEGG organism pathway
Organism: Caretta caretta (Loggerhead turtle) (Eukaryotes > Animals > Reptiles > Testudines)
Genes are placed on KEGG's reference pathway by orthology. The organism may not use every step.

Reaction sequence 1:
1) L-Ornithine <=> L-Glutamate 5-semialdehyde. L-Ornithine + 2-Oxoglutarate <=> L-Glutamate 5-semialdehyde + L-Glutamate (R00667, EC 2.6.1.13). Catalysed by ornithine--oxo-acid transaminase: OAT (125639894).
2) L-Glutamate 5-semialdehyde <=> (S)-1-Pyrroline-5-carboxylate. L-Glutamate 5-semialdehyde <=> (S)-1-Pyrroline-5-carboxylate + H2O (R03314). Non-enzymatic.
3) (S)-1-Pyrroline-5-carboxylate <=> L-Proline. L-Proline + NAD+ <=> (S)-1-Pyrroline-5-carboxylate + NADH + H+ (R01248, EC 1.5.1.2). Catalysed by pyrroline-5-carboxylate reductase: PYCR1 (125621086), PYCR3 (125632922). Alternatively: L-Proline + NADP+ <=> (S)-1-Pyrroline-5-carboxylate + NADPH + H+ (R01251, EC 1.5.1.2). Catalysed by pyrroline-5-carboxylate reductase: PYCR1, PYCR3.
4) L-Proline => (S)-1-Pyrroline-5-carboxylate. L-Proline + Quinone <=> (S)-1-Pyrroline-5-carboxylate + Hydroquinone (R01253, EC 1.5.5.2). Catalysed by proline dehydrogenase: PRODH (125622873).

Reaction sequence 2:
1) L-Arginine <=> Guanidinoacetate. L-Arginine + Glycine <=> L-Ornithine + Guanidinoacetate (R00565, EC 2.1.4.1). Catalysed by glycine amidinotransferase: GATM (125644022).
2) Guanidinoacetate => Creatine. S-Adenosyl-L-methionine + Guanidinoacetate <=> S-Adenosyl-L-homocysteine + Creatine (R01883, EC 2.1.1.2). Catalysed by guanidinoacetate N-methyltransferase: GAMT (125627307).
3) Creatine => Phosphocreatine. ATP + Creatine <=> ADP + Phosphocreatine (R01881, EC 2.7.3.2). Catalysed by creatine kinase: CKMT2 (125637143), CKB (125638999), CKMT1A (125643996); creatine kinase M-type: CKM (125629092).
4) Phosphocreatine => Creatinine. Phosphocreatine <=> Creatinine + Orthophosphate (R07420). Non-enzymatic.

Reaction sequence 3:
1) L-Glutamate => L-Glutamyl 5-phosphate. ATP + L-Glutamate <=> ADP + L-Glutamyl 5-phosphate (R00239, EC 2.7.2.11). Catalysed by delta-1-pyrroline-5-carboxylate synthetase: ALDH18A1 (125640268).
2) L-Glutamyl 5-phosphate => L-Glutamate 5-semialdehyde. L-Glutamate 5-semialdehyde + Orthophosphate + NADP+ <=> L-Glutamyl 5-phosphate + NADPH + H+ (R03313, EC 1.2.1.41). Catalysed by delta-1-pyrroline-5-carboxylate synthetase: ALDH18A1.
3) L-Glutamate 5-semialdehyde <=> (S)-1-Pyrroline-5-carboxylate. L-Glutamate 5-semialdehyde <=> (S)-1-Pyrroline-5-carboxylate + H2O (R03314). Non-enzymatic.
4) (S)-1-Pyrroline-5-carboxylate <=> L-Proline. Reaction R01251 (PYCR1, PYCR3), as in step 3 of reaction sequence 1.

Reaction sequence 4:
1) L-Arginine => L-Ornithine. L-Arginine + H2O <=> L-Ornithine + Urea (R00551, EC 3.5.3.1). Catalysed by arginase: ARG1 (125634173), ARG2 (125638386).
2) L-Ornithine => Putrescine. L-Ornithine <=> Putrescine + CO2 (R00670, EC 4.1.1.17). Catalysed by ornithine decarboxylase: AZIN2 (125624839), ODC1 (125634561).

Reaction sequence 5 (genes listed for only part of it):
1) Putrescine => N-Acetylputrescine. Reaction R01156. No gene is listed for this step.
2) N-Acetylputrescine => N4-Acetylaminobutanal. N-Acetylputrescine + H2O + Oxygen <=> N4-Acetylaminobutanal + Ammonia + Hydrogen peroxide (R04025, EC 1.4.3.4). Catalysed by monoamine oxidase: MAOA (125642893), 125642900.
3) N4-Acetylaminobutanal => 4-Acetamidobutanoate. N4-Acetylaminobutanal + NAD+ + H2O <=> 4-Acetamidobutanoate + NADH + H+ (R05050, EC 1.2.1.3). Catalysed by aldehyde dehydrogenase (NAD+): ALDH2 (125622710), ALDH16A1 (125627874); aldehyde dehydrogenase family 9 member A1: ALDH9A1 (125641070); aldehyde dehydrogenase family 7 member A1: ALDH7A1 (125636818).
4) 4-Acetamidobutanoate => 4-Aminobutanoate. Reaction R01987. No gene is listed for this step.

Reaction sequence 6 (genes listed for only part of it):
1) L-Arginine => Agmatine. Reaction R00566. No gene is listed for this step.
2) Agmatine => Putrescine. Reaction R01157. No gene is listed for this step.
3) New starting compound: S-Adenosyl-L-methionine => S-Adenosylmethioninamine. S-Adenosyl-L-methionine + H+ <=> S-Adenosylmethioninamine + CO2 (R00178, EC 4.1.1.50). Catalysed by S-adenosylmethionine decarboxylase: AMD1 (125634286).
4) S-Adenosylmethioninamine + Putrescine => Spermidine. S-Adenosylmethioninamine + Putrescine <=> 5'-Methylthioadenosine + Spermidine (R01920, EC 2.5.1.16). Catalysed by spermidine synthase: SRM (125624351).

Further reactions:
  L-Glutamate 5-semialdehyde => L-Glutamate. L-Glutamate 5-semialdehyde + NADP+ + H2O <=> L-Glutamate + NADPH + H+ (R13148, EC 1.2.1.88). Catalysed by 1-pyrroline-5-carboxylate dehydrogenase: ALDH4A1 (125624238).
  L-Arginine => N(omega)-Hydroxyarginine. L-Arginine + Oxygen + NADPH + H+ <=> N(omega)-Hydroxyarginine + NADP+ + H2O (R00558, EC 1.14.13.39). Catalysed by nitric-oxide synthase, brain: NOS1 (125622860); nitric-oxide synthase, inducible: NOS2 (125623905); nitric-oxide synthase, endothelial: NOS3 (125632956).
  N(omega)-Hydroxyarginine => Nitric oxide. NADPH + 2 N(omega)-Hydroxyarginine + 2 Oxygen + H+ <=> NADP+ + 2 Nitric oxide + 2 L-Citrulline + 2 H2O (R00111, EC 1.14.13.39). Catalysed by nitric-oxide synthase, brain: NOS1; nitric-oxide synthase, inducible: NOS2; nitric-oxide synthase, endothelial: NOS3.
  4-Guanidinobutanoate <=> 4-Aminobutanoate. 4-Guanidinobutanoate + H2O <=> 4-Aminobutanoate + Urea (R01990, EC 3.5.3.7). Catalysed by taurocyamine/4-guanidinobutanoate/3-guanidinopropanoate hydrolase: AGMAT (125624446).
  4-Aminobutanoate => 4-Guanidinobutanoate. L-Arginine + 4-Aminobutanoate <=> L-Ornithine + 4-Guanidinobutanoate (R01989, EC 2.1.4.1). Catalysed by glycine amidinotransferase: GATM.
  4-Aminobutanoate <=> Homocarnosine. ATP + L-Histidine + 4-Aminobutanoate <=> ADP + Orthophosphate + Homocarnosine (R01991, EC 6.3.2.11). Catalysed by carnosine synthase: CARNS1 (125638658).
  4-Aminobutanoate => Homocarnosine. Homocarnosine + H2O <=> 4-Aminobutanoate + L-Histidine (R01992, EC 3.4.13.18, 3.4.13.20). Catalysed by beta-Ala-His dipeptidase: CNDP1 (125632248); cytosolic nonspecific dipeptidase: CNDP2 (125632247), 125632251.
  Putrescine => 4-Aminobutyraldehyde. Putrescine + Oxygen + H2O <=> 4-Aminobutyraldehyde + Ammonia + Hydrogen peroxide (R01151, EC 1.4.3.22). Catalysed by diamine oxidase: AOC1 (125632975).
  4-Aminobutyraldehyde => 4-Aminobutanoate. 4-Aminobutyraldehyde + NADP+ + H2O <=> 4-Aminobutanoate + NADPH + H+ (R01986, EC 1.2.1.3). Catalysed by aldehyde dehydrogenase (NAD+): ALDH2, ALDH16A1; aldehyde dehydrogenase family 9 member A1: ALDH9A1; aldehyde dehydrogenase family 7 member A1: ALDH7A1.
  4-Aminobutyraldehyde => 4-Aminobutanoate. 4-Aminobutyraldehyde + NAD+ + H2O <=> 4-Aminobutanoate + NADH + H+ (R02549, EC 1.2.1.3). Catalysed by aldehyde dehydrogenase (NAD+): ALDH2, ALDH16A1; aldehyde dehydrogenase family 9 member A1: ALDH9A1; aldehyde dehydrogenase family 7 member A1: ALDH7A1.
  Putrescine => N-Acetylputrescine. Acetyl-CoA + Putrescine <=> CoA + N-Acetylputrescine (R01154, EC 2.3.1.57). Catalysed by diamine N-acetyltransferase: 125628678, 125628682, 125628692, 125628697, 125628712, SAT1 (125642181), SATL1 (125642841).
  S-Adenosylmethioninamine + Spermidine => Spermine. S-Adenosylmethioninamine + Spermidine <=> 5'-Methylthioadenosine + Spermine (R02869, EC 2.5.1.22). Catalysed by spermine synthase: SMS (125642127).
  Spermine => Spermidine. Spermine + Oxygen + H2O <=> Spermidine + 3-Aminopropanal + Hydrogen peroxide (R09076, EC 1.5.3.16). Catalysed by spermine oxidase: SMOX (125635105).
  L-Glutamate 5-semialdehyde => L-Glutamate. L-Glutamate 5-semialdehyde + NAD+ + H2O <=> L-Glutamate + NADH + H+ (R00245, EC 1.2.1.88). Catalysed by 1-pyrroline-5-carboxylate dehydrogenase: ALDH4A1.
  (S)-1-Pyrroline-5-carboxylate => L-Glutamate. (S)-1-Pyrroline-5-carboxylate + NAD+ + 2 H2O <=> L-Glutamate + NADH + H+ (R00707, EC 1.2.1.88). Catalysed by 1-pyrroline-5-carboxylate dehydrogenase: ALDH4A1.
  L-Proline => Hydroxyproline. L-Proline + 2-Oxoglutarate + Oxygen <=> Hydroxyproline + Succinate + CO2 (R01252, EC 1.14.11.2). Catalysed by prolyl 4-hydroxylase: P4HA3 (125631823), P4HA1 (125639809), P4HA2 (125641421).
  Hydroxyproline => L-1-Pyrroline-3-hydroxy-5-carboxylate. Hydroxyproline + Quinone <=> L-1-Pyrroline-3-hydroxy-5-carboxylate + Hydroquinone (R03295, EC 1.5.5.3). Catalysed by hydroxyproline dehydrogenase: PRODH2 (125637978).
  L-1-Pyrroline-3-hydroxy-5-carboxylate => Hydroxyproline. Hydroxyproline + NAD+ <=> L-1-Pyrroline-3-hydroxy-5-carboxylate + NADH + H+ (R03291, EC 1.5.1.2). Catalysed by pyrroline-5-carboxylate reductase: PYCR1, PYCR3.
  L-1-Pyrroline-3-hydroxy-5-carboxylate => Hydroxyproline. Hydroxyproline + NADP+ <=> L-1-Pyrroline-3-hydroxy-5-carboxylate + NADPH + H+ (R03293, EC 1.5.1.2). Catalysed by pyrroline-5-carboxylate reductase: PYCR1, PYCR3.
  L-4-Hydroxyglutamate semialdehyde => L-erythro-4-Hydroxyglutamate. L-erythro-4-Hydroxyglutamate + NADH + H+ <=> L-4-Hydroxyglutamate semialdehyde + NAD+ + H2O (R05051, EC 1.2.1.88). Catalysed by 1-pyrroline-5-carboxylate dehydrogenase: ALDH4A1.
  L-erythro-4-Hydroxyglutamate => (4R)-4-Hydroxy-2-oxoglutarate. L-erythro-4-Hydroxyglutamate + 2-Oxoglutarate <=> (4R)-4-Hydroxy-2-oxoglutarate + L-Glutamate (R05052, EC 2.6.1.1). Catalysed by aspartate aminotransferase, cytoplasmic: GOT1L1 (125626463), GOT1 (125639691); aspartate aminotransferase, mitochondrial: GOT2 (125620927).
  (4R)-4-Hydroxy-2-oxoglutarate => Glyoxylate + Pyruvate. (4R)-4-Hydroxy-2-oxoglutarate <=> Pyruvate + Glyoxylate (R00471, EC 4.1.3.16). Catalysed by 4-hydroxy-2-oxoglutarate aldolase: HOGA1 (125639699).
  L-1-Pyrroline-3-hydroxy-5-carboxylate => L-erythro-4-Hydroxyglutamate. L-1-Pyrroline-3-hydroxy-5-carboxylate + NAD+ + 2 H2O <=> L-erythro-4-Hydroxyglutamate + NADH + H+ (R04444, EC 1.2.1.88). Catalysed by 1-pyrroline-5-carboxylate dehydrogenase: ALDH4A1.
  L-1-Pyrroline-3-hydroxy-5-carboxylate => L-erythro-4-Hydroxyglutamate. L-1-Pyrroline-3-hydroxy-5-carboxylate + NADP+ + 2 H2O <=> L-erythro-4-Hydroxyglutamate + NADPH + H+ (R04445, EC 1.2.1.88). Catalysed by 1-pyrroline-5-carboxylate dehydrogenase: ALDH4A1.
  D-Proline => 1-Pyrroline-2-carboxylate. D-Proline + Oxygen <=> 1-Pyrroline-2-carboxylate + Hydrogen peroxide (R02894, EC 1.4.3.3). Catalysed by D-amino-acid oxidase: DAO (125622932).
  Peptide => L-Proline. Peptide + H2O <=> L-Proline + Peptide (R00135, EC 3.4.11.5). Catalysed by cytosol aminopeptidase: LAP3 (125636132).
  trans-3-Hydroxy-L-proline => 1-Pyrroline-2-carboxylate. trans-3-Hydroxy-L-proline <=> 1-Pyrroline-2-carboxylate + H2O (R04374, EC 4.2.1.77). Catalysed by trans-L-3-hydroxyproline dehydratase: L3HYPDH (125637519).

The pathway described above: Arginine and proline metabolism - Caretta caretta (Loggerhead turtle)
KEGG pathway ccay00330
Class: Metabolism > Amino acid metabolism

Modules complete in this genome:
  Polyamine biosynthesis, arginine => ornithine => putrescine (M00134)
  GABA biosynthesis, eukaryotes, putrescine => GABA (M00135)
  Creatine pathway (M00047)
  Proline biosynthesis, glutamate => proline (M00015)
  Proline degradation, proline => glutamate (M00970)
  Proline metabolism (M00972)
